Organism: Pannonibacter tanglangensis. Proteins placed by automatic annotation (unreviewed entries).

Member: phosphatidylglycerol--prolipoprotein diacylglyceryl transferase (EC 2.5.1.145). Genes: lgt (GWI72_01355, A0A7X5EZU1)
  L-cysteinyl-[prolipoprotein] + a 1,2-diacyl-sn-glycero-3-phospho-(1'-sn-glycerol) = an S-1,2-diacyl-sn-glyceryl-L-cysteinyl-[prolipoprotein] + sn-glycerol 1-phosphate + H(+) [RHEA:56712]

Pathway: lipoprotein biosynthesis (diacylglyceryl transfer) (protein modification) in Pannonibacter tanglangensis.
